Organism: Olea europaea
Source: MapMan bin assignment (PLAZA 5.0)

Subgroup 1 (2):
Oeu007200.1, Oeu047838.2

N-acetylglucosamine transferase (1):
Oeu002933.1

Subgroup 3 (2):
Oeu052680.1, Oeu060339.1

MapMan bin: Protein modification > glycosylation > O-linked glycosylation > serine/threonine O-linked glycosylation
Identifier: 18.1.2.2
Parent bin: Protein modification > glycosylation > O-linked glycosylation
Child terms with annotated genes: Protein modification > glycosylation > O-linked glycosylation > serine/threonine O-linked glycosylation > O-fucosyltransferase (SPY) (2); Protein modification > glycosylation > O-linked glycosylation > serine/threonine O-linked glycosylation > N-acetylglucosamine transferase (SEC) (1); Protein modification > glycosylation > O-linked glycosylation > serine/threonine O-linked glycosylation > O-fucosyltransferase (OFT1) (2)
